Organism: Mycobacterium shinjukuense. Proteins placed by automatic annotation (unreviewed entries).

Sub-pathway: D-glyceraldehyde 3-phosphate and glycerone phosphate from D-glucose
Step 2 of 4: glucose-6-phosphate isomerase (EC 5.3.1.9). Genes: pgi (MSHI_01340, A0A7I7MJ64)
  alpha-D-glucose 6-phosphate = beta-D-fructose 6-phosphate [RHEA:11816]
Step 3 of 4: 6-phosphofructokinase (EC 2.7.1.11); tagatose-6-phosphate kinase (EC 2.7.1.144). Genes: pfkA (MSHI_06720, A0A7I7MKT8)
  beta-D-fructose 6-phosphate + ATP = beta-D-fructose 1,6-bisphosphate + ADP + H(+) [RHEA:16109]
  D-tagatofuranose 6-phosphate + ATP = D-tagatofuranose 1,6-bisphosphate + ADP + H(+) [RHEA:12420]
Step 4 of 4: fructose-bisphosphate aldolase (EC 4.1.2.13). Genes: fba (MSHI_31000, A0A7I7MSF7)
  beta-D-fructose 1,6-bisphosphate = D-glyceraldehyde 3-phosphate + dihydroxyacetone phosphate [RHEA:14729]

Sub-pathway: D-glyceraldehyde 3-phosphate from glycerone phosphate
Step 1 of 1: triose-phosphate isomerase (EC 5.3.1.1). Genes: tpiA (MSHI_17730, A0A7I7MQ12)
  D-glyceraldehyde 3-phosphate = dihydroxyacetone phosphate [RHEA:18585]

Sub-pathway: pyruvate from D-glyceraldehyde 3-phosphate
Step 2 of 5: phosphoglycerate kinase (EC 2.7.2.3). Genes: pgk (MSHI_17740, A0A7I7MNQ4)
  (2R)-3-phosphoglycerate + ATP = (2R)-3-phospho-glyceroyl phosphate + ADP [RHEA:14801]
Step 3 of 5: phosphoglycerate mutase (2,3-diphosphoglycerate-dependent) (EC 5.4.2.11); phosphoglycerate mutase (2,3-diphosphoglycerate-independent) (EC 5.4.2.12). Genes: gpmA (MSHI_29500, A0A7I7MS17)
  (2R)-2-phosphoglycerate = (2R)-3-phosphoglycerate [RHEA:15901]
Step 4 of 5: phosphopyruvate hydratase (EC 4.2.1.11). Genes: eno (MSHI_02240, A0A7I7MJF3)
  (2R)-2-phosphoglycerate = phosphoenolpyruvate + H2O [RHEA:10164]
Step 5 of 5: pyruvate kinase (EC 2.7.1.40). Genes: pyk (MSHI_15900, A0A7I7MN41)
  pyruvate + ATP = phosphoenolpyruvate + ADP + H(+) [RHEA:18157]

Pathway: glycolysis (carbohydrate degradation) in Mycobacterium shinjukuense.
